D-ribose degradation in Paenibacillus vortex V453

Class: Carbohydrate metabolism. Proteins placed by automatic annotation (unreviewed entries).

Sub-pathway: D-ribose 5-phosphate from beta-D-ribopyranose
Step 2 of 2: ribokinase (EC 2.7.1.15). Genes: rbsK (PVOR_23464, A0A2R9SS90), rbsK (PVOR_12480, A0A2R9SWJ6)
  D-ribose + ATP = D-ribose 5-phosphate + ADP + H(+) [RHEA:13697]
